# Chromatin organisation > nucleosome remodeling > SWI/SNF chromatin remodeling complexes > BAF-type modules > component AN3/GIF

Organism: Hordeum vulgare
Source: MapMan bin assignment (PLAZA 5.0)

Genes assigned to this bin (1):
- Horvu_MOREX_4H01G066000

Identifier: 12.4.1.2.1
Parent bin: Chromatin organisation > nucleosome remodeling > SWI/SNF chromatin remodeling complexes > BAF-type modules
